LOC103329228 targets
Prunus mume, PlantRegMap

Method: promoter scan with the factor's binding motif, no further support

Genes with the motif in their promoter (211):
LOC103318613 LOC103318629 LOC103319054 LOC103319118 LOC103319167 LOC103319298 LOC103319815 LOC103319831 LOC103319861 LOC103320189 LOC103320203 LOC103320310 LOC103320321 LOC103320325 LOC103320346 LOC103320354 LOC103320493 LOC103320510 LOC103320833 LOC103320859 LOC103321073 LOC103321261 LOC103321303 LOC103321666 LOC103321952
LOC103322061 LOC103322106 LOC103322168 LOC103322231 LOC103322355 LOC103322568 LOC103322693 LOC103322704 LOC103322732 LOC103322738 LOC103322761 LOC103322800 LOC103323154 LOC103323172 LOC103323256 LOC103323398 LOC103323471 LOC103323474 LOC103323483 LOC103323565 LOC103323618 LOC103324018 LOC103324042 LOC103324245 LOC103324493
LOC103324597 LOC103324678 LOC103324850 LOC103324964 LOC103325208 LOC103325257 LOC103325383 LOC103325549 LOC103325558 LOC103326009 LOC103326010 LOC103326100 LOC103326215 LOC103326228 LOC103326418 LOC103326441 LOC103326520 LOC103326644 LOC103326792 LOC103326975 LOC103327002 LOC103327126 LOC103327219 LOC103327243 LOC103327249
LOC103327289 LOC103327296 LOC103327806 LOC103328085 LOC103328086 LOC103328198 LOC103328489 LOC103328574 LOC103328614 LOC103328779 LOC103328834 LOC103328908 LOC103329038 LOC103329084 LOC103329085 LOC103329117 LOC103329184 LOC103329462 LOC103329788 LOC103329815 LOC103329853 LOC103329920 LOC103330312 LOC103330337 LOC103330348
LOC103330662 LOC103330930 LOC103331335 LOC103331350 LOC103331652 LOC103331680 LOC103332020 LOC103332171 LOC103332726 LOC103332750 LOC103333008 LOC103333078 LOC103333214 LOC103333271 LOC103333301 LOC103333326 LOC103333462 LOC103333511 LOC103333731 LOC103334062 LOC103334373 LOC103334492 LOC103334559 LOC103334663 LOC103334695
LOC103334772 LOC103334821 LOC103334887 LOC103334961 LOC103335098 LOC103335158 LOC103335230 LOC103335341 LOC103335633 LOC103335665 LOC103335748 LOC103335772 LOC103335836 LOC103335887 LOC103335957 LOC103335978 LOC103336194 LOC103336254 LOC103336392 LOC103336731 LOC103336749 LOC103336757 LOC103337154 LOC103337196 LOC103337380
LOC103337415 LOC103337556 LOC103337724 LOC103338176 LOC103338249 LOC103338357 LOC103338382 LOC103338387 LOC103338419 LOC103338626 LOC103338916 LOC103339240 LOC103339258 LOC103339418 LOC103339742 LOC103339770 LOC103339896 LOC103339962 LOC103340405 LOC103340547 LOC103340569 LOC103340792 LOC103340861 LOC103341086 LOC103341322
LOC103341395 LOC103341423 LOC103341707 LOC103341776 LOC103341878 LOC103341890 LOC103342709 LOC103342729 LOC103342878 LOC103342969 LOC103342971 LOC103343125 LOC103343426 LOC103343671 LOC103344011 LOC103344099 LOC103344420 LOC103344558 LOC107880091 LOC107880331 LOC107880391 LOC107880456 LOC107880495 LOC107880635 LOC107880659
LOC107880897 LOC107881111 LOC107881228 LOC107881240 LOC107881393 LOC107881536 LOC107881590 LOC107881693 LOC107881893 LOC107881902 TRNAD-GUC
